(R)-pantothenate biosynthesis in Planomonospora parontospora subsp. sphaerica

Class: Cofactor biosynthesis. Proteins placed by automatic annotation (unreviewed entries).

Sub-pathway: (R)-pantoate from 3-methyl-2-oxobutanoate
Step 1 of 2: 3-methyl-2-oxobutanoate hydroxymethyltransferase (EC 2.1.2.11). Genes: panB (PS9374_00658, A0A171BFQ9)
  (6R)-5,10-methylene-5,6,7,8-tetrahydrofolate + 3-methyl-2-oxobutanoate + H2O = 2-dehydropantoate + (6S)-5,6,7,8-tetrahydrofolate [RHEA:11824]

Sub-pathway: beta-alanine from L-aspartate
Step 1 of 1: aspartate 1-decarboxylase (EC 4.1.1.11). Genes: panD (PS9374_06021, A0A171DMT3)
  L-aspartate + H(+) = beta-alanine + CO2 [RHEA:19497]

Sub-pathway: (R)-pantothenate from (R)-pantoate and beta-alanine
Step 1 of 1: pantoate--beta-alanine ligase (AMP-forming) (EC 6.3.2.1). Genes: panC (PS9374_06020, A0A171DMT2)
  (R)-pantoate + beta-alanine + ATP = (R)-pantothenate + AMP + diphosphate + H(+) [RHEA:10912]
